Organism: Psychromicrobium lacuslunae. Proteins placed by automatic annotation (unreviewed entries).

Sub-pathway: acetyl-CoA from acetate
Step 1 of 2: acetate kinase (EC 2.7.2.1). Genes: ackA (UM93_10920, A0A0D4C0F4)
  acetate + ATP = acetyl phosphate + ADP [RHEA:11352]
Step 2 of 2: phosphate acetyltransferase (EC 2.3.1.8). Genes: UM93_10925 (A0A0D4C0K8)
  acetyl-CoA + phosphate = acetyl phosphate + CoA [RHEA:19521]

Pathway: acetyl-CoA biosynthesis (metabolic intermediate biosynthesis) in Psychromicrobium lacuslunae.
